A KEGG organism pathway
Organism: Ketogulonicigenium robustum (Prokaryotes > Bacteria > Alphaproteobacteria > Ketogulonicigenium)
Genes are placed on KEGG's reference pathway by orthology. The organism may not use every step.

Reactions
- D-Glucose 1-phosphate => UDP-glucose. UTP + D-Glucose 1-phosphate <=> Diphosphate + UDP-glucose (R00289, EC 2.7.7.9). Catalysed by UTP--glucose-1-phosphate uridylyltransferase: galU (BVG79_02300).
- D-Glucose 1-phosphate <=> D-Glucose 6-phosphate (R08639, EC 5.4.2.2). Catalysed by phosphoglucomutase: pgm (BVG79_01472).
- D-Glucose => D-Glucose 6-phosphate. ATP + D-Glucose <=> ADP + D-Glucose 6-phosphate (R00299, EC 2.7.1.2). Catalysed by glucokinase: glk (BVG79_01432).
- D-Glucose 6-phosphate <=> D-Fructose 6-phosphate (R00771, EC 5.3.1.9). Catalysed by glucose-6-phosphate isomerase: pgi (BVG79_01362).
- UDP-glucose + D-Glucose 6-phosphate => alpha,alpha'-Trehalose 6-phosphate. UDP-glucose + alpha-D-Glucose 6-phosphate <=> UDP + alpha,alpha'-Trehalose 6-phosphate (R02737, EC 2.4.1.15). Catalysed by trehalose 6-phosphate synthase: otsA (BVG79_00089).
- alpha,alpha'-Trehalose 6-phosphate => alpha,alpha-Trehalose. alpha,alpha'-Trehalose 6-phosphate + H2O <=> alpha,alpha-Trehalose + Orthophosphate (R02778, EC 3.1.3.12). Catalysed by trehalose 6-phosphate phosphatase: otsB (BVG79_00088).
- Cellobiose => D-Glucose. Cellobiose + H2O <=> 2 D-Glucose (R00306, EC 3.2.1.21). Catalysed by beta-glucosidase: BVG79_01150, bglX (BVG79_p1000024); beta-glucosidase: bglA (BVG79_01235).
- Cellodextrin => Cellobiose + D-Glucose. Cellodextrin + (n-2) H2O <=> (n-2) D-Glucose + Cellobiose (R02887, EC 3.2.1.21). Catalysed by beta-glucosidase: BVG79_01150, bglX; beta-glucosidase: bglA.
- Maltose => D-Glucose. Maltose + H2O <=> 2 D-Glucose (R00028, EC 3.2.1.20). Catalysed by alpha-glucosidase: malZ (BVG79_01240).
- Dextrin => D-Glucose. Dextrin + H2O <=> D-Glucose + Dextrin (R01791, EC 3.2.1.10). Catalysed by oligo-1,6-glucosidase: malL (BVG79_00469).
- Sucrose => D-Glucose + D-Fructose. Sucrose + H2O <=> D-Fructose + D-Glucose (R00801, EC 3.2.1.10, 3.2.1.20). Catalysed by oligo-1,6-glucosidase: malL; alpha-glucosidase: malZ.
- D-Fructose => D-Fructose 6-phosphate. ATP + D-Fructose <=> ADP + D-Fructose 6-phosphate (R00760, EC 2.7.1.4). Catalysed by fructokinase: scrK (BVG79_01741).
- Isomaltose => D-Glucose. Isomaltose + H2O <=> alpha-D-Glucose + D-Glucose (R01718, EC 3.2.1.10). Catalysed by oligo-1,6-glucosidase: malL.
- beta-D-Glucoside => D-Glucose. beta-D-Glucoside + H2O <=> D-Glucose + ROH (R03527, EC 3.2.1.21). Catalysed by beta-glucosidase: BVG79_01150, bglX; beta-glucosidase: bglA.

This pathway is Starch and sucrose metabolism - Ketogulonicigenium robustum.
KEGG pathway kro00500
Class: Metabolism > Carbohydrate metabolism
